Pathway: Carbon fixation in photosynthetic organisms - Janthinobacterium tructae
KEGG pathway jas00710
Organism: Janthinobacterium tructae (Prokaryotes > Bacteria > Betaproteobacteria > Janthinobacterium)
The steps and any description are KEGG's general ones. This genome's genes are matched to them by orthology.
Class: Metabolism > Energy metabolism

## CAM (Crassulacean acid metabolism), dark (module M00168, complete in this genome)
Step 1: Phosphoenolpyruvate + CO2 => Oxaloacetate. Orthophosphate + Oxaloacetate <=> H2O + Phosphoenolpyruvate + CO2 (R00345, EC 4.1.1.31). Catalysed by phosphoenolpyruvate carboxylase: FJQ89_06110, FJQ89_27005.
Step 2: Oxaloacetate => (S)-Malate. (S)-Malate + NAD+ <=> Oxaloacetate + NADH + H+ (R00342, EC 1.1.1.37). Catalysed by malate dehydrogenase: FJQ89_11225.

## Reductive pentose phosphate cycle (Calvin cycle) (module M00165, partly present)
Step 1: CO2 + D-Ribulose 1,5-bisphosphate => 3-Phospho-D-glycerate. Reaction R00024. No gene is listed for this step.
Step 2: 3-Phospho-D-glycerate => 3-Phospho-D-glyceroyl phosphate. ATP + 3-Phospho-D-glycerate <=> ADP + 3-Phospho-D-glyceroyl phosphate (R01512, EC 2.7.2.3). Catalysed by phosphoglycerate kinase: FJQ89_15670.
Step 3: 3-Phospho-D-glyceroyl phosphate => D-Glyceraldehyde 3-phosphate. D-Glyceraldehyde 3-phosphate + Orthophosphate + NAD+ <=> 3-Phospho-D-glyceroyl phosphate + NADH + H+ (R01061, EC 1.2.1.12). Catalysed by glyceraldehyde 3-phosphate dehydrogenase (phosphorylating): gap (FJQ89_06105), gap (FJQ89_23500).
Step 4: D-Glyceraldehyde 3-phosphate <=> Glycerone phosphate (R01015, EC 5.3.1.1). Catalysed by triosephosphate isomerase (TIM): FJQ89_10545.
Step 5: D-Glyceraldehyde 3-phosphate + Glycerone phosphate => D-Fructose 1,6-bisphosphate. D-Fructose 1,6-bisphosphate <=> Glycerone phosphate + D-Glyceraldehyde 3-phosphate (R01068, EC 4.1.2.13). Catalysed by fructose-bisphosphate aldolase, class II: FJQ89_15660.
Step 6: D-Fructose 1,6-bisphosphate => D-Fructose 6-phosphate. D-Fructose 1,6-bisphosphate + H2O <=> D-Fructose 6-phosphate + Orthophosphate (R00762, EC 3.1.3.11). Catalysed by fructose-1,6-bisphosphatase I: FJQ89_13650.
Step 7: D-Fructose 6-phosphate + D-Glyceraldehyde 3-phosphate <=> D-Erythrose 4-phosphate + D-Xylulose 5-phosphate (R01067, EC 2.2.1.1). Catalysed by transketolase: tkt (FJQ89_23495).
Step 8: D-Erythrose 4-phosphate + Glycerone phosphate => Sedoheptulose 1,7-bisphosphate. Sedoheptulose 1,7-bisphosphate <=> Glycerone phosphate + D-Erythrose 4-phosphate (R01829, EC 4.1.2.13). Catalysed by fructose-bisphosphate aldolase, class II: FJQ89_15660.
Step 9: From the product of step 7: D-Erythrose 4-phosphate + D-Fructose 6-phosphate => Sedoheptulose 7-phosphate + D-Glyceraldehyde 3-phosphate. Sedoheptulose 7-phosphate + D-Glyceraldehyde 3-phosphate <=> D-Erythrose 4-phosphate + D-Fructose 6-phosphate (R08575, EC 2.2.1.2). Catalysed by transaldolase: tal (FJQ89_05355), tal (FJQ89_12415).
Step 10: From the product of step 8: Sedoheptulose 1,7-bisphosphate => Sedoheptulose 7-phosphate. Reaction R01845. No gene is listed for this step.
Step 11: Sedoheptulose 7-phosphate + D-Glyceraldehyde 3-phosphate <=> D-Ribose 5-phosphate + D-Xylulose 5-phosphate (R01641, EC 2.2.1.1). Catalysed by transketolase: tkt.
Step 12: D-Ribose 5-phosphate <=> D-Ribulose 5-phosphate (R01056, EC 5.3.1.6). Catalysed by ribose 5-phosphate isomerase A: rpiA (FJQ89_12355).
Step 13: From the product of step 11: D-Xylulose 5-phosphate => D-Ribulose 5-phosphate. D-Ribulose 5-phosphate <=> D-Xylulose 5-phosphate (R01529, EC 5.1.3.1). Catalysed by ribulose-phosphate 3-epimerase: FJQ89_21480.
Step 14: D-Ribulose 5-phosphate => D-Ribulose 1,5-bisphosphate. Reaction R01523. No gene is listed for this step.

## Further reactions
* (S)-Malate <=> Pyruvate + CO2. (S)-Malate + NADP+ <=> Pyruvate + CO2 + NADPH + H+ (R00216, EC 1.1.1.40). Catalysed by malate dehydrogenase (oxaloacetate-decarboxylating)(NADP+): FJQ89_13770, FJQ89_15510.

## Modules complete in this genome
* CAM (Crassulacean acid metabolism), dark (M00168)
